Organism: Anthoceros agrestis
Source: MapMan bin assignment (PLAZA 5.0)

Component EAF1 (1):
AagrBONN_evm.TU.Sc2ySwM_340.500

Component TRA1 (1):
AagrBONN_evm.TU.Sc2ySwM_368.861

MapMan bin: Chromatin organisation > post-translational histone modification > histone acetylation > NuA4 histone acetyltransferase complex > assembly platform
Identifier: 12.3.1.1.2
Parent bin: Chromatin organisation > post-translational histone modification > histone acetylation > NuA4 histone acetyltransferase complex
Child terms with annotated genes: Chromatin organisation > post-translational histone modification > histone acetylation > NuA4 histone acetyltransferase complex > assembly platform > platform component EAF1 (1); Chromatin organisation > post-translational histone modification > histone acetylation > NuA4 histone acetyltransferase complex > assembly platform > assembly platform component TRA1 (1)
